cobalamin salvage (eukaryotic) in Corynebacterium pseudopelargi
Subsystem of Corynebacterium-Pseudopelargi (paromita98/RECONSTRUCTION-OF-GENOME-SCALE-METABOLIC-MODEL), a genome-scale metabolic model of Corynebacterium pseudopelargi. It holds 4 reactions and 1 gene.

1. ATP:cob(I)yrinic acid-a,c-diamide Cobeta-adenosyltransferase (rxn03535_c0), EC 2.5.1.17
   ATP + Cob(I)yrinate diamide <-> Triphosphate + Adenosyl cobyrinate diamide  (cytosol)
   Genes: NZ_CP033898_1_446611_446048

2. ATP:cobinamide Cobeta-adenosyltransferase (rxn05029_c0), EC 2.5.1.17
   ATP + Cobinamide <-> Triphosphate + Adenosyl cobinamide  (cytosol)
   Genes: NZ_CP033898_1_446611_446048

3. ATP:cob(I)alamin Co-beta-adenosyltransferase (rxn08194_c0), EC 2.5.1.17
   ATP + Cbl <-> Triphosphate + Calomide  (cytosol)
   Genes: NZ_CP033898_1_446611_446048

4. cob(I)alamin adenosyltransferase (rxn10091_c0), EC 2.5.1.17
   H2O + ATP + Cbl -> PPi + Phosphate + H+ + Calomide  (cytosol)
   Genes: NZ_CP033898_1_446611_446048